RNA biosynthesis > RNA polymerase II-dependent transcription > transcription initiation > TFIIh basal transcription factor complex > core module > component TFB5
Coffea canephora, MapMan bin assignment (PLAZA 5.0)

Identifier: 15.3.3.5.1.7
Parent bin: RNA biosynthesis > RNA polymerase II-dependent transcription > transcription initiation > TFIIh basal transcription factor complex > core module

Genes assigned to this bin (1):
- Cc08_g13390
